Solute transport > carrier-mediated transport > BART superfamily > BASS family > 2-keto acid transporter (BAT)
Solanum tuberosum, MapMan bin assignment (PLAZA 5.0)

Identifier: 24.2.5.1.1
Parent bin: Solute transport > carrier-mediated transport > BART superfamily > BASS family

Genes assigned to this bin (4):
LOC102605368, LOC102579897, LOC102579409, LOC102593673
